Organism: Schrenkiella parvula
Source: MapMan bin assignment (PLAZA 5.0)

Genes assigned to this bin (1):
- Sp6g30540

MapMan bin: RNA processing > RNA 3'-end processing > mRNA polyadenylation > Cleavage and Polyadenylation Specificity Factor (CPSF) complex > component Pfs2/FY
Identifier: 16.3.1.2.7
Parent bin: RNA processing > RNA 3'-end processing > mRNA polyadenylation > Cleavage and Polyadenylation Specificity Factor (CPSF) complex
